Protein biosynthesis > ribosome biogenesis > small ribosomal subunit (SSU) > SSU proteome > component RPS25
Digitaria exilis, MapMan bin assignment (PLAZA 5.0)

Identifier: 17.1.3.1.26
Parent bin: Protein biosynthesis > ribosome biogenesis > small ribosomal subunit (SSU) > SSU proteome

Genes assigned to this bin (4):
- Dexi6A01G0021330
- Dexi2A01G0012350
- Dexi2B01G0011570
- Dexi6B01G0020300
